One subsystem of EMBL GEMs Clostridium oryzae DSM 28571, a genome-scale metabolic model of Clostridium oryzae DSM 28571: 77 reactions and 64 genes.
The model file names no subsystems; reactions are grouped by the subsystem or pathway that their identifiers have in BiGG, VMH, KEGG or MetaCyc, so a group may be only a fragment of its pathway.

1. Acyl-carrier protein synthase, EC 2.7.8.7
   Apoprotein + Coenzyme A → Acyl carrier protein + H+ + Adenosine 3',5'-bisphosphate  (cytosol)
   Genes: WP_079421619.1

2. 4-aminobenzoate synthase, EC 4.1.3.38
   4-amino-4-deoxychorismate → 4-Aminobenzoate + H+ + Pyruvate  (cytosol)
   Genes: WP_079423388.1

3. 1-deoxy-D-xylulose 5-phosphate synthase, EC 2.2.1.7
   Glyceraldehyde 3-phosphate + H+ + Pyruvate → CO2 + 1-deoxy-D-xylulose 5-phosphate  (cytosol)
   Genes: WP_079422697.1 or WP_079428435.1

4. 1-deoxy-D-xylulose reductoisomerase, EC 1.1.1.267
   1-deoxy-D-xylulose 5-phosphate + H+ + Nicotinamide adenine dinucleotide phosphate - reduced → 2-C-methyl-D-erythritol 4-phosphate + Nicotinamide adenine dinucleotide phosphate  (cytosol)
   Genes: WP_079424054.1

5. 2-C-methyl-D-erythritol 4-phosphate cytidylyltransferase, EC 2.7.7.60
   2-C-methyl-D-erythritol 4-phosphate + CTP + H+ → 4-(cytidine 5'-diphospho)-2-C-methyl-D-erythritol + Diphosphate  (cytosol)
   Genes: WP_079421578.1

6. 4-(cytidine 5'-diphospho)-2-C-methyl-D-erythritol kinase, EC 2.7.1.148
   4-(cytidine 5'-diphospho)-2-C-methyl-D-erythritol + ATP → 2-phospho-4-(cytidine 5'-diphospho)-2-C-methyl-D-erythritol + ADP + H+  (cytosol)
   Genes: WP_079422603.1

7. 2-C-methyl-D-erythritol 2,4-cyclodiphosphate synthase, EC 4.6.1.12
   2-phospho-4-(cytidine 5'-diphospho)-2-C-methyl-D-erythritol → 2-C-methyl-D-erythritol 2,4-cyclodiphosphate + CMP  (cytosol)
   Genes: WP_079427612.1

8. 2C-methyl-D-erythritol 2,4 cyclodiphosphate dehydratase
   2-C-methyl-D-erythritol 2,4-cyclodiphosphate + Nicotinamide adenine dinucleotide - reduced → 1-hydroxy-2-methyl-2-(E)-butenyl 4-diphosphate + H2O + Nicotinamide adenine dinucleotide  (cytosol)
   Genes: WP_079424056.1

9. 1-hydroxy-2-methyl-2-(E)-butenyl 4-diphosphate reductase (dmpp), EC 1.17.1.2
   H+ + 1-hydroxy-2-methyl-2-(E)-butenyl 4-diphosphate + Nicotinamide adenine dinucleotide - reduced → Dimethylallyl diphosphate + H2O + Nicotinamide adenine dinucleotide  (cytosol)
   Genes: WP_079428061.1

10. Dimethylallyltranstransferase, EC 2.5.1.1
   Dimethylallyl diphosphate + Isopentenyl diphosphate → Geranyl diphosphate + Diphosphate  (cytosol)
   Genes: WP_079422698.1

11. Geranyltranstransferase, EC 2.5.1.10
   Geranyl diphosphate + Isopentenyl diphosphate → Farnesyl diphosphate + Diphosphate  (cytosol)
   Genes: WP_079421945.1 or WP_079422698.1

12. Octaprenyl pyrophosphate synthase, EC 2.5.1.90
   Farnesyl diphosphate + 5 Isopentenyl diphosphate → All-trans-Octaprenyl diphosphate + 5 Diphosphate  (cytosol)

13. 1,4-dihydroxy-2-naphthoate octaprenyltransferase
   1,4-Dihydroxy-2-naphthoate + All-trans-Octaprenyl diphosphate → 2-Demethylmenaquinone 8 + CO2 + H+ + Diphosphate  (cytosol)

14. Undecaprenyl diphosphate synthase, EC 2.5.1, 2.5.1.31, 2.5.1.
   Farnesyl diphosphate + 8 Isopentenyl diphosphate → 8 Diphosphate + Undecaprenyl diphosphate  (cytosol)
   Genes: WP_079421945.1 or WP_079424050.1

15. Isopentenyl-diphosphate D-isomerase, EC 5.3.3.2
   Isopentenyl diphosphate ⇌ Dimethylallyl diphosphate  (cytosol)
   Genes: WP_079428253.1

16. 1-hydroxy-2-methyl-2-(E)-butenyl 4-diphosphate reductase (ipdp), EC 1.17.1.2
   H+ + 1-hydroxy-2-methyl-2-(E)-butenyl 4-diphosphate + Nicotinamide adenine dinucleotide - reduced → H2O + Isopentenyl diphosphate + Nicotinamide adenine dinucleotide  (cytosol)
   Genes: WP_079428061.1

17. Thiazole phosphate synthesis
   ATP + L-Cysteine + 1-deoxy-D-xylulose 5-phosphate + L-Tyrosine → 4-Methyl-5-(2-phosphoethyl)-thiazole + L-Alanine + AMP + CO2 + H+ + H2O + Diphosphate + 4-Hydroxy-benzyl alcohol  (cytosol)
   Genes: WP_079422276.1 or (WP_079427584.1 and WP_079427722.1)

18. Thiamine-phosphate diphosphorylase, EC 2.5.1.3
   2-Methyl-4-amino-5-hydroxymethylpyrimidine diphosphate + 4-Methyl-5-(2-phosphoethyl)-thiazole + H+ → Diphosphate + Thiamin monophosphate  (cytosol)
   Genes: WP_079423778.1

19. Thiamine-phosphate kinase, EC 2.7.4.16
   ATP + Thiamin monophosphate → ADP + Thiamine diphosphate  (cytosol)

20. Acidphosphatase, EC 3.1.3.2
   2 H2O + Thiamine diphosphate → H+ + 2 Phosphate + Thiamin  (cytosol)

21. Thiamine kinase, EC 2.7.1.89
   ATP + Thiamin → ADP + H+ + Thiamin monophosphate  (cytosol)
   Genes: WP_079424821.1

22. Alanine transaminase
   L-Alanine + Pyridoxal 5'-phosphate → Pyridoxamine 5'-phosphate + Pyruvate  (cytosol)

23. Pyridoxamine 5'-phosphate oxidase, EC 1.4.3.5
   H2O + O2 + Pyridoxamine 5'-phosphate → Hydrogen peroxide + Ammonium + Pyridoxal 5'-phosphate  (cytosol)
   Genes: WP_079421620.1

24. 4-amino-2-methyl-5-phosphomethylpyrimidine synthetase
   5-amino-1-(5-phospho-D-ribosyl)imidazole + H2O + Nicotinamide adenine dinucleotide → 4-Amino-2-methyl-5-phosphomethylpyrimidine + 2 Formate + 3 H+ + Nicotinamide adenine dinucleotide - reduced  (cytosol)
   Genes: WP_079423782.1

25. Phosphomethylpyrimidine kinase, EC 2.7.4.7
   4-Amino-2-methyl-5-phosphomethylpyrimidine + ATP → 2-Methyl-4-amino-5-hydroxymethylpyrimidine diphosphate + ADP  (cytosol)
   Genes: WP_079423783.1

26. 2-Methyl-4-amino-5-hydroxymethylpyrimidine diphosphatase
   2-Methyl-4-amino-5-hydroxymethylpyrimidine diphosphate + H2O → 4-Amino-2-methyl-5-phosphomethylpyrimidine + H+ + Phosphate  (cytosol)
   Genes: WP_079426230.1

27. Aspartate 1-decarboxylase, EC 4.1.1.15
   L-Aspartate + H+ → Beta-Alanine + CO2  (cytosol)
   Genes: WP_079424571.1

28. Pantothenate synthase, EC 6.3.2.1
   Beta-Alanine + ATP + (R)-Pantoate → AMP + H+ + (R)-Pantothenate + Diphosphate  (cytosol)
   Genes: WP_079424569.1

29. Pantothenate kinase, EC 2.7.1.33
   ATP + (R)-Pantothenate → D-4'-Phosphopantothenate + ADP + H+  (cytosol)
   Genes: WP_079424843.1 or WP_079425039.1

30. Phosphopantothenate-cysteine ligase, EC 6.3.2.5
   D-4'-Phosphopantothenate + CTP + L-Cysteine → N-((R)-4-Phosphopantothenoyl)-L-cysteine + CMP + H+ + Diphosphate  (cytosol)
   Genes: WP_079423955.1

31. Phosphopantothenoylcysteine decarboxylase, EC 4.1.1.36
   N-((R)-4-Phosphopantothenoyl)-L-cysteine + H+ → CO2 + Pantetheine 4'-phosphate  (cytosol)
   Genes: WP_079423955.1

32. Pantetheine-phosphate adenylyltransferase, EC 2.7.7.3
   ATP + H+ + Pantetheine 4'-phosphate → Dephospho-CoA + Diphosphate  (cytosol)
   Genes: WP_079423986.1

33. Dephospho-CoA kinase, EC 2.7.1.24
   ATP + Dephospho-CoA → ADP + Coenzyme A + H+  (cytosol)
   Genes: WP_079422356.1

34. L-aspartate oxidase, EC 1.5.99
   L-Aspartate + Fumarate → H+ + Iminoaspartate + Succinate  (cytosol)

35. Quinolinate synthase, EC 2.5.1.72
   Dihydroxyacetone phosphate + Iminoaspartate → 2 H2O + Phosphate + Quinolinate  (cytosol)
   Genes: WP_079422822.1

36. Nicotinate-nucleotide diphosphorylase (carboxylating), EC 2.4.2.19
   2 H+ + 5-Phospho-alpha-D-ribose 1-diphosphate + Quinolinate → CO2 + Nicotinate D-ribonucleotide + Diphosphate  (cytosol)
   Genes: WP_079422824.1

37. Biotin synthase, EC 2.8.1.6
   Dethiobiotin + 2 Sulfur ⇌ Biotin + Hydrogen sulfide  (cytosol)
   Genes: WP_079424642.1

38. 3,4-Dihydroxy-2-butanone-4-phosphate synthase, EC 4.1.99.12
   D-Ribulose 5-phosphate → 3,4-dihydroxy-2-butanone 4-phosphate + Formate + H+  (cytosol)
   Genes: WP_079423513.1

39. Riboflavin synthase, EC 2.5.1.78
   4-(1-D-Ribitylamino)-5-aminouracil + 3,4-dihydroxy-2-butanone 4-phosphate → 6,7-Dimethyl-8-(1-D-ribityl)lumazine + 2 H2O + Phosphate  (cytosol)
   Genes: WP_079423515.1 or (WP_079423511.1 and WP_079423515.1)

40. Riboflavin synthase, EC 2.5.1.9
   2 6,7-Dimethyl-8-(1-D-ribityl)lumazine → 4-(1-D-Ribitylamino)-5-aminouracil + Riboflavin  (cytosol)
   Genes: WP_079423515.1 or (WP_079423511.1 and WP_079423515.1)

41. Riboflavin kinase, EC 2.7.1.26
   ATP + Riboflavin → ADP + FMN + H+  (cytosol)
   Genes: WP_079424075.1 or WP_079428729.1

42. FMN adenylyltransferase, EC 2.7.7.2
   ATP + FMN + H+ → Flavin adenine dinucleotide oxidized + Diphosphate  (cytosol)
   Genes: WP_079424075.1

43. FMN reductase, EC 1.5.1.42
   FMN + H+ + Nicotinamide adenine dinucleotide - reduced → Reduced FMN + Nicotinamide adenine dinucleotide  (cytosol)
   Genes: WP_079425150.1

44. Dihydrofolate synthase, EC 6.3.2.17
   ATP + Dihydropteroate + L-Glutamate → ADP + 7,8-Dihydrofolate + H+ + Phosphate  (cytosol)
   Genes: WP_079426997.1

45. Dihydrofolate reductase, EC 1.5.1.3
   7,8-Dihydrofolate + H+ + Nicotinamide adenine dinucleotide phosphate - reduced ⇌ Nicotinamide adenine dinucleotide phosphate + 5,6,7,8-Tetrahydrofolate  (cytosol)
   Genes: WP_079421596.1 or WP_079427672.1

46. Glutathione oxidoreductase, EC 1.8.1.7
   Oxidized glutathione + H+ + Nicotinamide adenine dinucleotide phosphate - reduced ⇌ 2 Reduced glutathione + Nicotinamide adenine dinucleotide phosphate  (cytosol)

47. GTP cyclohydrolase I, EC 3.5.4.16
   GTP + H2O → 2-Amino-4-hydroxy-6-(erythro-1,2,3-trihydroxypropyl)dihydropteridine triphosphate + Formate + H+  (cytosol)

48. Dihydroneopterin triphosphate pyrophosphatase, EC 3.6.1.67
   2-Amino-4-hydroxy-6-(erythro-1,2,3-trihydroxypropyl)dihydropteridine triphosphate + H2O → Dihydroneopterin monophosphate + H+ + Diphosphate  (cytosol)
   Genes: WP_079423291.1 or WP_079426475.1 or WP_079427238.1 or WP_079428031.1

49. Dihydroneopterin monophosphate dephosphorylase, EC 3.6.1.-
   Dihydroneopterin monophosphate + H2O → Dihydroneopterin + Phosphate  (cytosol)
   Genes: WP_079423001.1 or WP_079427238.1

50. GTP cyclohydrolase II (25drapp), EC 3.5.4.25
   GTP + 3 H2O → 2,5-Diamino-6-(ribosylamino)-4-(3H)-pyrimidinone 5'-phosphate + Formate + 2 H+ + Diphosphate  (cytosol)
   Genes: WP_079423513.1

51. Diaminohydroxyphosphoribosylaminopryrimidine deaminase (25drapp), EC 3.5.4.26
   2,5-Diamino-6-(ribosylamino)-4-(3H)-pyrimidinone 5'-phosphate + H+ + H2O → 5-Amino-6-(5'-phosphoribosylamino)uracil + Ammonium  (cytosol)

52. 5-amino-6-(5-phosphoribosylamino)uracil reductase, EC 1.1.1.193
   5-Amino-6-(5'-phosphoribosylamino)uracil + H+ + Nicotinamide adenine dinucleotide phosphate - reduced → 5-Amino-6-(5'-phosphoribitylamino)uracil + Nicotinamide adenine dinucleotide phosphate  (cytosol)
   Genes: WP_079423509.1

53. Pyrimidine phosphatase, EC 3.1.3.-
   5-Amino-6-(5'-phosphoribitylamino)uracil + H2O → 4-(1-D-Ribitylamino)-5-aminouracil + Phosphate  (cytosol)

54. GTP diphosphokinase, EC 2.7.6.5
   ATP + GTP → AMP + Guanosine 3'-diphosphate 5'-triphosphate + H+  (cytosol)
   Genes: WP_079422517.1 or WP_079425809.1

55. Guanosine 3'-diphosphate 5'-triphosphate 3'-diphosphatase, EC 3.1.7.2
   Guanosine 3'-diphosphate 5'-triphosphate + H2O → GTP + Diphosphate  (cytosol)

56. Hydroxymethylpyrimidine kinase (ATP), EC 2.7.1.49
   4-Amino-5-hydroxymethyl-2-methylpyrimidine + ATP → 4-Amino-2-methyl-5-phosphomethylpyrimidine + ADP + H+  (cytosol)
   Genes: WP_079423783.1

57. Isochorismate synthase, EC 5.4.4.2
   Chorismate ⇌ Isochorismate  (cytosol)

58. 3-methyl-2-oxobutanoate hydroxymethyltransferase, EC 2.1.2.11
   3-Methyl-2-oxobutanoate + H2O + 5,10-Methylenetetrahydrofolate → 2-Dehydropantoate + 5,6,7,8-Tetrahydrofolate  (cytosol)
   Genes: WP_079424566.1

59. 2-dehydropantoate 2-reductase, EC 1.1.1.169
   2-Dehydropantoate + H+ + Nicotinamide adenine dinucleotide phosphate - reduced → Nicotinamide adenine dinucleotide phosphate + (R)-Pantoate  (cytosol)
   Genes: WP_079421553.1 or WP_079425583.1

60. NAD diphosphatase, EC 3.6.1.9
   H2O + Nicotinamide adenine dinucleotide → AMP + 2 H+ + NMN  (cytosol)
   Genes: WP_079422184.1 or WP_079427363.1

61. NAD kinase, EC 2.7.1.23
   ATP + Nicotinamide adenine dinucleotide → ADP + H+ + Nicotinamide adenine dinucleotide phosphate  (cytosol)
   Genes: WP_079422695.1

62. NAD synthase (nh3), EC 6.3.1.5
   ATP + Deamino-NAD+ + Ammonium → AMP + H+ + Nicotinamide adenine dinucleotide + Diphosphate  (cytosol)
   Genes: WP_079428571.1

63. Nicotinamidase, EC 3.5.1.19
   H2O + Nicotinamide → Nicotinate + Ammonium  (cytosol)
   Genes: WP_079422489.1

64. Ribosylnicotinamide kinase, EC 2.7.1.22
   ATP + N Ribosylnicotinamide C11H15N2O5 → ADP + H+ + NMN  (cytosol)
   Genes: WP_079422324.1

65. O-succinylbenzoate-CoA synthase, EC 4.2.1.113
   2-Succinyl-6-hydroxy-2,4-cyclohexadiene-1-carboxylate → H2O + O-Succinylbenzoate  (cytosol)
   Genes: WP_079428367.1

66. O-succinylbenzoate-CoA ligase, EC 6.2.1.26
   ATP + Coenzyme A + O-Succinylbenzoate → AMP + Diphosphate + O-Succinylbenzoyl-CoA  (cytosol)

67. 1,4-dihydroxy-2-napthoyl-CoA synthase
   H+ + O-Succinylbenzoyl-CoA → 1,4-dihydroxy-2-napthoyl-CoA + H2O  (cytosol)

68. 1,4-dihydroxy-2-napthoyl-CoA thioesterase
   1,4-dihydroxy-2-napthoyl-CoA + H2O → Coenzyme A + 1,4-Dihydroxy-2-naphthoate + H+  (cytosol)
   Genes: WP_079423424.1

69. 4-Hydroxy-L-threonine kinase, EC 2.7.1
   4-Hydroxy-L-threonine + ATP → ADP + H+ + O-Phospho-4-hydroxy-L-threonine  (cytosol)

70. 4-Hydroxy-L-threonine synthase, EC 4.2.3.1
   H2O + O-Phospho-4-hydroxy-L-threonine → 4-Hydroxy-L-threonine + Phosphate  (cytosol)
   Genes: WP_079424183.1

71. 5'-deoxyadenosine nuclosidase
   5'-Deoxyadenosine + H2O → 5'-deoxyribose + Adenine  (cytosol)

72. Biotin synthase
   [2Fe-2S] iron-sulfur cluster + S-Adenosyl-L-methionine + Dethiobiotin → [2Fe-1S] desulfurated iron-sulfur cluster + Biotin + 5'-Deoxyadenosine + H+ + L-Methionine  (cytosol)

73. ISC [2Fe-2S] regeneration
   [2Fe-1S] desulfurated iron-sulfur cluster + IscS with bound sulfur + IscU scaffold protein → 4 H+ + IscS sulfur acceptor protein + IscU with bound [2Fe-2S] cluster  (cytosol)

74. ISC Cysteine desulfuration
   L-Cysteine + IscS sulfur acceptor protein → L-Alanine + IscS with bound sulfur  (cytosol)
   Genes: WP_079422567.1

75. ISC [2Fe-2S] Transfer
   4 H+ + IscU with bound [2Fe-2S] cluster → [2Fe-2S] iron-sulfur cluster + IscU scaffold protein  (cytosol)

76. Iron-sulfur cluster damage (peroxide, spontaneous)
   2 [4Fe-4S] iron-sulfur cluster + 2 H+ + Hydrogen peroxide → 2 [3Fe-4S] damaged iron-sulfur cluster + 2 Fe3+ + 2 H2O  (cytosol)
   Genes: none (spontaneous)

77. Iron-sulfur cluster repair
   [3Fe-4S] damaged iron-sulfur cluster + Fe2+ → [4Fe-4S] iron-sulfur cluster  (cytosol)
   Genes: WP_079428407.1

Genes: WP_079426230.1, WP_079424183.1, WP_079421619.1, WP_079423388.1, WP_079423782.1, WP_079423509.1, WP_079424571.1, WP_079424642.1, WP_079422603.1, WP_079423513.1, WP_079421596.1, WP_079427672.1, WP_079426997.1, WP_079423424.1, WP_079422698.1, WP_079428061.1, WP_079423001.1, WP_079427238.1, WP_079423291.1, WP_079426475.1, WP_079428031.1, WP_079422356.1, WP_079421553.1, WP_079425583.1, WP_079424054.1, WP_079422697.1, WP_079428435.1, WP_079428407.1, WP_079424075.1, WP_079425150.1, WP_079421945.1, WP_079422517.1, WP_079425809.1, WP_079423783.1, WP_079422567.1, WP_079428253.1, WP_079424056.1, WP_079427612.1, WP_079421578.1, WP_079424566.1, WP_079422184.1, WP_079427363.1, WP_079422695.1, WP_079428571.1, WP_079422489.1, WP_079422824.1, WP_079424569.1, WP_079424843.1, WP_079425039.1, WP_079423955.1, WP_079423986.1, WP_079421620.1, WP_079422822.1, WP_079428729.1, WP_079423515.1, WP_079423511.1, WP_079422324.1, WP_079428367.1, WP_079422276.1, WP_079427584.1, WP_079427722.1, WP_079424821.1, WP_079423778.1, WP_079424050.1

Subsystem: Cofactor and Prosthetic Group Biosynthesis